One subsystem of EMBL GEMs Streptococcus halotolerans HTS9, a genome-scale metabolic model of Streptococcus halotolerans HTS9: 4 reactions and 4 genes.
The model file names no subsystems; reactions are grouped by the subsystem or pathway that their identifiers have in BiGG, VMH, KEGG or MetaCyc, so a group may be only a fragment of its pathway.

- ATP + H2O + Cellobiose -> ADP + D-Glucose 6-phosphate + D-Glucose + H+ in the cytosol. Beta-glucoside kinase, encoded by WP_062710389.1.
- H2O + Alpha,alpha'-Trehalose 6-phosphate -> D-Fructose + D-Glucose 6-phosphate in the cytosol. Beta-fructofuranosidase, encoded by WP_062711208.1.
- H2O + Maltose 6'-phosphate -> D-Glucose 6-phosphate + D-Glucose in the cytosol. Maltose 6  phosphate glucosidase (EC 3.2.1.122), encoded by WP_062711208.1.
- H2O + Maltose -> 2 D-Glucose in the cytosol. Alpha glucosidase (EC 3.2.1.20), encoded by WP_062708850.1 or WP_062710354.1.

Genes: WP_062710389.1, WP_062711208.1, WP_062708850.1, WP_062710354.1

Subsystem: Starch and sucrose metabolism